Acetoin degradation in Blastococcus tunisiensis

Class: Ketone degradation. Proteins placed by automatic annotation (unreviewed entries).

Other members. Genes: SAMN05216574_1263 (A0A1I2LFI9)
